# protein > targeting > secretory pathway

Organism: Physcomitrium patens
Source: MapMan bin assignment (MapMan 3, cosmoss V1.6)

Genes assigned to this bin (4):
Pp1s144_47V6.1 Pp1s314_30V6.1 Pp1s468_8V6.1 Pp1s78_15V6.1

Further genes annotated to more specific terms (251):
Pp1s130_78V6.2 Pp1s271_95V6.1 Pp1s34_161V6.1 Pp1s254_31V6.1 Pp1s300_7V6.2 Pp1s328_56V6.1 Pp1s22_81V6.1 Pp1s1_345V6.1 Pp1s376_45V6.1 Pp1s39_323V6.2 Pp1s274_75V6.3 Pp1s100_118V6.1 Pp1s200_62V6.1 Pp1s39_354V6.2 Pp1s100_118V6.2 Pp1s11_129V6.1 Pp1s292_15V6.2 Pp1s292_15V6.3 Pp1s421_1V6.1 Pp1s351_44V6.1 Pp1s59_293V6.1 Pp1s39_354V6.1 Pp1s246_60V6.1 Pp1s211_108V6.1 Pp1s246_60V6.3
Pp1s73_169V6.1 Pp1s18_342V6.1 Pp1s376_32V6.1 Pp1s30_178V6.1 Pp1s29_149V6.1 Pp1s13_291V6.3 Pp1s267_83V6.1 Pp1s421_1V6.2 Pp1s351_44V6.2 Pp1s280_51V6.2 Pp1s37_304V6.1 Pp1s3_335V6.1 Pp1s313_104V6.1 Pp1s103_13V6.1 Pp1s1_786V6.1 Pp1s162_66V6.1 Pp1s44_316V6.1 Pp1s52_70V6.1 Pp1s33_361V6.5 Pp1s456_14V6.1 Pp1s169_81V6.1 Pp1s6_342V6.1 Pp1s79_221V6.1 Pp1s290_35V6.2 Pp1s36_220V6.1
Pp1s11_26V6.1 Pp1s120_27V6.1 Pp1s33_361V6.2 Pp1s258_82V6.1 Pp1s246_60V6.4 Pp1s77_4V6.1 Pp1s351_49V6.1 Pp1s358_10V6.1 Pp1s201_41V6.2 Pp1s64_46V6.1 Pp1s130_78V6.1 Pp1s266_54V6.2 Pp1s336_70V6.1 Pp1s59_281V6.1 Pp1s201_7V6.2 Pp1s8_105V6.1 Pp1s79_27V6.1 Pp1s301_43V6.2 Pp1s280_51V6.3 Pp1s277_39V6.2 Pp1s148_79V6.1 Pp1s70_133V6.1 Pp1s391_41V6.2 Pp1s196_14V6.1 Pp1s30_364V6.2
Pp1s67_221V6.1 Pp1s88_63V6.1 Pp1s70_131V6.1 Pp1s371_33V6.1 Pp1s114_48V6.1 Pp1s175_135V6.1 Pp1s2_302V6.1 Pp1s506_3V6.1 Pp1s144_71V6.1 Pp1s336_12V6.1 Pp1s37_13V6.3 Pp1s41_289V6.1 Pp1s6_409V6.2 Pp1s355_56V6.2 Pp1s7_75V6.1 Pp1s64_46V6.2 Pp1s65_107V6.1 Pp1s460_13V6.1 Pp1s237_9V6.3 Pp1s246_60V6.2 Pp1s396_8V6.1 Pp1s223_98V6.2 Pp1s3_513V6.1 Pp1s234_73V6.1 Pp1s447_24V6.1
Pp1s76_197V6.1 Pp1s307_16V6.1 Pp1s142_57V6.1 Pp1s16_315V6.4 Pp1s162_33V6.1 Pp1s12_357V6.1 Pp1s211_112V6.1 Pp1s37_13V6.2 Pp1s8_116V6.1 Pp1s275_101V6.1 Pp1s292_15V6.4 Pp1s2_305V6.2 Pp1s16_315V6.2 Pp1s237_9V6.1 Pp1s315_24V6.2 Pp1s292_15V6.1 Pp1s442_23V6.1 Pp1s114_106V6.2 Pp1s101_28V6.1 Pp1s315_25V6.1 Pp1s171_52V6.3 Pp1s570_1V6.1 Pp1s10_59V6.1 Pp1s227_69V6.1 Pp1s300_7V6.1
Pp1s220_95V6.1 Pp1s54_272V6.1 Pp1s195_53V6.1 Pp1s270_86V6.1 Pp1s54_156V6.1 Pp1s200_72V6.1 Pp1s168_102V6.2 Pp1s33_361V6.1 Pp1s1_696V6.1 Pp1s92_104V6.1 Pp1s88_37V6.1 Pp1s15_112V6.1 Pp1s44_308V6.1 Pp1s30_364V6.1 Pp1s2_305V6.1 Pp1s58_1V6.1 Pp1s271_49V6.1 Pp1s292_15V6.5 Pp1s280_51V6.1 Pp1s254_51V6.1 Pp1s177_78V6.1 Pp1s74_221V6.3 Pp1s88_51V6.1 Pp1s538_1V6.1 Pp1s26_105V6.1
Pp1s37_13V6.1 Pp1s201_7V6.1 Pp1s335_30V6.1 Pp1s115_132V6.1 Pp1s70_130V6.3 Pp1s369_19V6.2 Pp1s74_221V6.1 Pp1s38_379V6.1 Pp1s274_75V6.1 Pp1s263_59V6.1 Pp1s39_323V6.1 Pp1s281_108V6.1 Pp1s114_106V6.1 Pp1s237_9V6.2 Pp1s181_124V6.1 Pp1s6_409V6.4 Pp1s266_54V6.1 Pp1s280_51V6.4 Pp1s290_35V6.1 Pp1s223_98V6.1 Pp1s70_130V6.2 Pp1s201_41V6.3 Pp1s196_43V6.1 Pp1s108_38V6.1 Pp1s92_8V6.1
Pp1s33_361V6.4 Pp1s70_130V6.1 Pp1s168_102V6.1 Pp1s177_78V6.2 Pp1s75_117V6.1 Pp1s391_41V6.1 Pp1s211_113V6.1 Pp1s10_176V6.1 Pp1s201_41V6.1 Pp1s243_61V6.1 Pp1s6_409V6.3 Pp1s270_41V6.1 Pp1s13_291V6.1 Pp1s91_59V6.1 Pp1s62_133V6.2 Pp1s33_38V6.1 Pp1s323_56V6.1 Pp1s369_19V6.1 Pp1s355_56V6.1 Pp1s33_274V6.1 Pp1s16_315V6.3 Pp1s145_78V6.1 Pp1s277_39V6.1 Pp1s466_15V6.1 Pp1s115_80V6.1
Pp1s76_79V6.1 Pp1s47_298V6.1 Pp1s171_52V6.2 Pp1s223_98V6.3 Pp1s62_159V6.1 Pp1s406_7V6.1 Pp1s55_55V6.1 Pp1s196_14V6.2 Pp1s90_160V6.1 Pp1s301_43V6.1 Pp1s120_27V6.2 Pp1s49_250V6.1 Pp1s328_56V6.2 Pp1s231_24V6.1 Pp1s353_4V6.1 Pp1s29_123V6.1 Pp1s438_10V6.1 Pp1s315_24V6.3 Pp1s286_36V6.1 Pp1s6_409V6.1 Pp1s114_48V6.2 Pp1s109_202V6.1 Pp1s33_94V6.2 Pp1s26_93V6.1 Pp1s74_221V6.2
Pp1s48_107V6.1 Pp1s53_214V6.1 Pp1s201_39V6.1 Pp1s33_361V6.3 Pp1s38_295V6.1 Pp1s3_457V6.1 Pp1s13_291V6.2 Pp1s274_75V6.2 Pp1s235_78V6.1 Pp1s16_315V6.1 Pp1s197_28V6.1 Pp1s176_120V6.1 Pp1s188_85V6.1 Pp1s145_28V6.1 Pp1s56_263V6.1 Pp1s3_513V6.2 Pp1s171_148V6.1 Pp1s200_62V6.2 Pp1s78_17V6.1 Pp1s421_1V6.3 Pp1s49_250V6.2 Pp1s13_191V6.1 Pp1s171_52V6.4 Pp1s36_98V6.1 Pp1s315_24V6.1
Pp1s171_52V6.1

Identifier: 29.3.4
Parent bin: protein > targeting
Child terms with annotated genes: protein > targeting > secretory pathway > ER (32); protein > targeting > secretory pathway > golgi (36); protein > targeting > secretory pathway > vacuole (58); protein > targeting > secretory pathway > plasma membrane (25); protein > targeting > secretory pathway > unspecified (115)
